Na+-translocating Fd:NADH oxidoreductase in Intestinibacillus NTUH-41-i26

Genome GCF_032769475.1 (Clostridia); 6 of 6 orthologous groups present.

- RnfA, Na+-translocating ferredoxin:NAD+ oxidoreductase RNF, RnfA subunit (COG4657; EC 7.2.1.2): RX717_RS01560 (WP_242977857.1, 203 aa)
  2 reduced [2Fe-2S]-[ferredoxin] + Na(+)(in) + NAD(+) + H(+) = 2 oxidized [2Fe-2S]-[ferredoxin] + Na(+)(out) + NADH
- RnfB, Na+-translocating ferredoxin:NAD+ oxidoreductase RNF, RnfB subunit (COG2878; EC 7.2.1.2): RX717_RS01565 (WP_054327968.1, 302 aa)
  2 reduced [2Fe-2S]-[ferredoxin] + Na(+)(in) + NAD(+) + H(+) = 2 oxidized [2Fe-2S]-[ferredoxin] + Na(+)(out) + NADH
- RnfC, Na+-translocating ferredoxin:NAD+ oxidoreductase  RNF, RnfC subunit (COG4656; EC 7.2.1.2): RX717_RS01540 (WP_316960523.1, 466 aa), RX717_RS01770 (WP_316960527.1, 385 aa), RX717_RS01775 (WP_316960650.1, 55 aa)
  2 reduced [2Fe-2S]-[ferredoxin] + Na(+)(in) + NAD(+) + H(+) = 2 oxidized [2Fe-2S]-[ferredoxin] + Na(+)(out) + NADH
- RnfD, Na+-translocating ferredoxin:NAD+ oxidoreductase  RNF, RnfD subunit (COG4658; EC 7.2.1.2): RX717_RS01545 (WP_107631128.1, 333 aa)
  2 reduced [2Fe-2S]-[ferredoxin] + Na(+)(in) + NAD(+) + H(+) = 2 oxidized [2Fe-2S]-[ferredoxin] + Na(+)(out) + NADH
- RnfE, Na+-translocating ferredoxin:NAD+ oxidoreductase  RNF, RnfE subunit (COG4660; EC 7.2.1.2): RX717_RS01555 (WP_054327969.1, 215 aa)
  2 reduced [2Fe-2S]-[ferredoxin] + Na(+)(in) + NAD(+) + H(+) = 2 oxidized [2Fe-2S]-[ferredoxin] + Na(+)(out) + NADH
- RnfG, Na+-translocating ferredoxin:NAD+ oxidoreductase RNF, RnfG subunit (COG4659; EC 7.2.1.2): RX717_RS01550 (WP_054327970.1, 195 aa)
  2 reduced [2Fe-2S]-[ferredoxin] + Na(+)(in) + NAD(+) + H(+) = 2 oxidized [2Fe-2S]-[ferredoxin] + Na(+)(out) + NADH
